Organism: Streptomyces malaysiense. Proteins placed by automatic annotation (unreviewed entries).

Sub-pathway: UMP from uracil
Step 1 of 1: uracil phosphoribosyltransferase (EC 2.4.2.9). Genes: upp (VT52_026870, A0A1J4PUT1)
  UMP + diphosphate = 5-phospho-alpha-D-ribose 1-diphosphate + uracil [RHEA:13017]

Pathway: UMP biosynthesis via salvage pathway (pyrimidine metabolism) in Streptomyces malaysiense.
